Pathway: Butanoate metabolism - Bifidobacterium eulemuris
KEGG pathway beu00650
Organism: Bifidobacterium eulemuris (Prokaryotes > Bacteria > Actinomycetota > Bifidobacterium)
The steps and any description are KEGG's general ones. This genome's genes are matched to them by orthology.
Class: Metabolism > Carbohydrate metabolism

## Reactions
* Succinate <=> Fumarate. Quinone + Succinate <=> Hydroquinone + Fumarate (R02164, EC 1.3.5.1). Catalysed by succinate dehydrogenase flavoprotein subunit: BE0216_00680; succinate dehydrogenase iron-sulfur subunit: BE0216_00675.
* Pyruvate => Acetyl-CoA. Acetyl-CoA + Formate <=> CoA + Pyruvate (R00212, EC 2.3.1.54). Catalysed by formate C-acetyltransferase: pflB (BE0216_00505).
* Pyruvate => (S)-2-Acetolactate. (S)-2-Acetolactate + CO2 <=> 2 Pyruvate (R00226, EC 2.2.1.6). Catalysed by acetolactate synthase I/II/III large subunit: BE0216_09265; acetolactate synthase I/III small subunit: ilvN (BE0216_09260).
* Butanal => Butanoyl-CoA. Butanal + CoA + NAD+ <=> Butanoyl-CoA + NADH + H+ (R01172, EC 1.2.1.10). Catalysed by acetaldehyde dehydrogenase / alcohol dehydrogenase: adhE (BE0216_05330).
